Lipid metabolism > glycerolipid biosynthesis > phosphatidylcholine > aminoalcohol phosphotransferase
Beta vulgaris, MapMan bin assignment (PLAZA 5.0)

Identifier: 5.2.5.4
Parent bin: Lipid metabolism > glycerolipid biosynthesis > phosphatidylcholine

Genes assigned to this bin (2):
- EL10Ac2g03699
- EL10Ac8g19016
